Lipoprotein biosynthesis (diacylglyceryl transfer) in Gemmobacter aquatilis

Class: Protein modification. Proteins placed by automatic annotation (unreviewed entries).

Member: phosphatidylglycerol--prolipoprotein diacylglyceryl transferase (EC 2.5.1.145). Genes: lgt (SAMN04488103_107114, A0A1H8J169)
  L-cysteinyl-[prolipoprotein] + a 1,2-diacyl-sn-glycero-3-phospho-(1'-sn-glycerol) = an S-1,2-diacyl-sn-glyceryl-L-cysteinyl-[prolipoprotein] + sn-glycerol 1-phosphate + H(+) [RHEA:56712]
